Lipoprotein biosynthesis (signal peptide cleavage) in Photorhabdus khanii NC19

Class: Protein modification. Proteins placed by automatic annotation (unreviewed entries).

Other members. Genes: lspA (PTE_01074, W3V9F3)
